Organism: Tolypocladium paradoxum. Proteins placed by automatic annotation (unreviewed entries).

Sub-pathway: L-glutamate from L-proline
Step 2 of 2: L-glutamate gamma-semialdehyde dehydrogenase (EC 1.2.1.88). Genes: TPAR_08513 (A0A2S4KM41), TPAR_06812 (A0A2S4KS42)
  L-glutamate 5-semialdehyde + NAD(+) + H2O = L-glutamate + NADH + 2 H(+) [RHEA:30235]

Pathway: L-proline degradation into L-glutamate (amino-acid degradation) in Tolypocladium paradoxum.
